AMP biosynthesis via salvage pathway in Thermococcus guaymasensis DSM 11113

Class: Purine metabolism. Proteins placed by automatic annotation (unreviewed entries).

Sub-pathway: AMP from ADP
Step 1 of 1: adenylate kinase (EC 2.7.4.3). Genes: adk (X802_10410, A0A0X1KMN0)
  AMP + ATP = 2 ADP [RHEA:12973]
